CDP-diacylglycerol biosynthesis in Alysiella crassa

Class: Phospholipid metabolism. Proteins placed by automatic annotation (unreviewed entries).

Sub-pathway: CDP-diacylglycerol from sn-glycerol 3-phosphate
Step 2 of 3: 1-acylglycerol-3-phosphate O-acyltransferase (EC 2.3.1.51). Genes: plsC (NCTC10283_00818, A0A376BLW6)
  a 1-acyl-sn-glycero-3-phosphate + an acyl-CoA = a 1,2-diacyl-sn-glycero-3-phosphate + CoA [RHEA:19709]
